One subsystem of Path2Models BMID000000141944, a genome-scale metabolic model of Magnaporthe oryzae (strain 70-15 / ATCC MYA-4617 / FGSC 8958): 11 reactions and 8 genes.
The model assigns no subsystems; reactions are grouped by the KEGG pathway of their KEGG reaction, so a group may be only a fragment of its pathway. Arrows are two-way because the pipeline did not curate directions.

1. 5,6-EET hydrolase, EC 3.3.2.10
   H2O + 5,6-EET ⇌ 5,6-DHET  (intracellular)
   Genes: MGG_05826
   KEGG R07111

2. 8,9-EET hydrolase, EC 3.3.2.10
   H2O + 8,9-EET ⇌ 8,9-DHET  (intracellular)
   Genes: MGG_05826
   KEGG R07110

3. 11,12-EET hydrolase, EC 3.3.2.10
   H2O + 11,12-EET ⇌ 11,12-DHET  (intracellular)
   Genes: MGG_05826
   KEGG R07109

4. 14,15-EET hydrolase, EC 3.3.2.10
   H2O + 14,15-EET ⇌ 14,15-DHET  (intracellular)
   Genes: MGG_05826
   KEGG R07108

5. Glutathione: 15-HPETE oxidoreductase, EC 1.11.1.9
   15(S)-HPETE(1-) + 2 glutathione ⇌ glutathione disulfide(2-) + H2O + 15(S)-HETE(1-)  (intracellular)
   Genes: MGG_07460
   KEGG R07035

6. Glutathione: 5-HPETE oxidoreductase, EC 1.11.1.9
   2 glutathione + 5(S)-HPTE ⇌ glutathione disulfide(2-) + H2O + 5-hydroxy-6E,8Z,11Z,14Z-icosatetraenoate  (intracellular)
   Genes: MGG_07460
   KEGG R07034

7. reduced acceptor:prostaglandin G2 oxidoreductase, EC 1.14.99.1
   H2O + prostaglandin H2(1-) + an oxidized electron acceptor ⇌ AH2 + PGG2  (intracellular)
   Genes: MGG_10859
   KEGG R00073

8. Arachidonate:oxygen oxidoreductase, EC 1.14.99.1, 5.3.99.2
   arachidonate + 2 dioxygen ⇌ PGG2  (intracellular)
   Genes: MGG_10859
   KEGG R01590

9. Phosphatidylcholine 2-acylhydrolase, EC 3.1.1.4
   arachidonate + 1-acylglycerophosphocholine ⇌ a 1,2-diacyl-sn-glycero-3-phosphocholine + H2O  (intracellular)
   Genes: MGG_01523 or MGG_05933
   KEGG R01317

10. (7E,9E,11Z,14Z)-(5S,6S)-5,6-Epoxyicosa-7,9,11,14-tetraenoate hydrolase, EC 3.3.2.6
   H2O + leukotriene A4(1-) ⇌ leukotriene B4(1-)  (intracellular)
   Genes: MGG_09481
   KEGG R03057

11. (5-Glutamyl)-peptide:amino-acid 5-glutamyltransferase, EC 2.3.2.2
   H(+) + an L-amino acid + leukotriene C4 ⇌ 5-L-glutamyl amino acid + leukotriene D4  (intracellular)
   Genes: MGG_02134 or MGG_09541
   KEGG R03867

Subsystem: Arachidonic acid metabolism